# Viral life cycle - HIV-1 - Amborella trichopoda
KEGG pathway atr03250
Organism: Amborella trichopoda (Eukaryotes > Plants > Basal angiosperms > Amborella family)
Projected from a reference pathway through KEGG orthologs, so not all of it need apply to this organism.
Class: Genetic Information Processing > Information processing in viruses

Interactions and regulation (reference wiring, genes placed by orthology):
Key: -> activation, -| inhibition, => induced expression, =| repressed expression, --- binding, -+- dissociation, ..> indirect effect, -/- lost interaction, ... state change.
MOS14/18434614 [TRPO3] --- 18433917 [CPSF6_7]/18441943 [CPSF6_7]
18433917 [CPSF6_7]/18441943 [CPSF6_7] --- MOS14/18434614 [TRPO3]
18422826 [RAN]/18431719 [RAN]/18434372 [RAN] --- 18448035 [XPO1]

Genes:
18434827: deoxynucleoside triphosphate triphosphohydrolase SAMHD1 homolog isoform X1 [K22544; EC 3.1.5.-]
PIN1AT (18442702): peptidyl-prolyl cis-trans isomerase Pin1 [K09578; EC 5.2.1.8]
BSH (18430165): chromatin structure-remodeling complex protein BSH isoform X1 [K11648]
18433917: uncharacterized protein LOC18433917 [K14398]
18441943: cleavage and polyadenylation specificity factor subunit 6 [K14398]
MOS14 (18428421): transportin MOS14 isoform X1 [K15436]
18434614: transportin MOS14 isoform X1 [K15436]
18422917: histone acetyltransferase HAC1 [K04498; EC 2.3.1.48]
18429101: histone acetyltransferase HAC1 isoform X2 [K04498; EC 2.3.1.48]
18432109: histone acetyltransferase HAC1 [K04498; EC 2.3.1.48]
18439537: histone acetyltransferase HAC1 isoform X1 [K04498; EC 2.3.1.48]
HAG1 (18429542): histone acetyltransferase GCN5 [K06062; EC 2.3.1.48]
18436150: cyclin-T1-3 isoform X1 [K15188]
18440884: cyclin-T1-4 isoform X1 [K15188]
18446055: cyclin-T1-3 [K15188]
18431574: transcription elongation factor SPT4 homolog 1 [K15171]
18444420: transcription elongation factor SPT4 homolog 1 [K15171]
18423938: putative transcription elongation factor SPT5 homolog 1 [K15172]
18425730: putative transcription elongation factor SPT5 homolog 1 [K15172]
GTA2 (18429357): putative transcription elongation factor SPT5 homolog 1 [K15172]
18448035: protein EXPORTIN 1A [K14290]
18422826: GTP-binding nuclear protein Ran1B [K07936]
18431719: GTP-binding nuclear protein Ran1B isoform X1 [K07936]
18434372: GTP-binding nuclear protein Ran1A isoform X1 [K07936]
18429553: protein ELC-like [K12183]
18444983: protein ELC-like [K12183]
18444984: protein ELC-like [K12183]
18445292: vacuolar protein sorting-associated protein 20 homolog 2 [K12195]
18428269: vacuolar protein sorting-associated protein 32 homolog 1 [K12194]
18432478: vacuolar protein sorting-associated protein 32 homolog 1 [K12194]
18443508: LOW QUALITY PROTEIN: vacuolar protein sorting-associated protein 32 homolog 2-like [K12194]
18442300: ALG-2 interacting protein X [K12200]
SKD1 (18438336): protein SUPPRESSOR OF K(+) TRANSPORT GROWTH DEFECT 1 isoform X1 [K12196]
